Transport in Limosilactobacillus gorillae
Subsystem of Lactobacillus gorillae strain KZ01(T)=JCM19575(T)=DSM28356(T) (Tjmoutinho/Lactobacillus), a genome-scale metabolic model of Limosilactobacillus gorillae. It holds 83 reactions and 52 genes.
The model file names no subsystems; reactions are grouped by the subsystem or pathway that their identifiers have in BiGG, VMH, KEGG or MetaCyc, so a group may be only a fragment of its pathway.

1. L-methionine R-oxide transport via ABC system (rxn05614_c)
   H2O [cytosol] + ATP [cytosol] + L-methionine R-oxide [extracellular] → ADP [cytosol] + Phosphate [cytosol] + H+ [cytosol] + L-methionine R-oxide [cytosol]
   Genes: (1450649_._3_._peg_._1327 or 1450649_._3_._peg_._549 or 1450649_._3_._peg_._794) and 1450649_._3_._peg_._551

2. Lead (Pb+2) ABC transporter (rxn10344_c)
   H2O [cytosol] + ATP [cytosol] + Pb [cytosol] → ADP [cytosol] + Phosphate [cytosol] + H+ [cytosol] + Pb [extracellular]
   Genes: 1450649_._3_._peg_._113 or 1450649_._3_._peg_._56

3. glycine transport in/out via proton symport (rxn05582_c), EC 2.A.3.1.-
   Glycine [extracellular] + H+ [extracellular] ⇌ Glycine [cytosol] + H+ [cytosol]
   Genes: 1450649_._3_._peg_._1243 or 1450649_._3_._peg_._566

4. salicin transport via PEP:Pyr PTS (rxn05647_c)
   Phosphoenolpyruvate [cytosol] + Salicin [extracellular] ⇌ Pyruvate [cytosol] + Salicin-6P [cytosol]
   Genes: (1450649_._3_._peg_._1169 or 1450649_._3_._peg_._135) and 1450649_._3_._peg_._681 and 1450649_._3_._peg_._681 and 1450649_._3_._peg_._681

5. D-glucosamine transport via PEP:Pyr PTS (rxn05569_c)
   Phosphoenolpyruvate [cytosol] + GLUM [extracellular] ⇌ Pyruvate [cytosol] + D-Glucosamine phosphate [cytosol]
   Genes: 1450649_._3_._peg_._1169 or 1450649_._3_._peg_._135

6. D-fructose transport via PEP:Pyr PTS (rxn05560_c)
   Phosphoenolpyruvate [cytosol] + D-Fructose [extracellular] ⇌ Pyruvate [cytosol] + D-fructose-1-phosphate [cytosol]
   Genes: 1450649_._3_._peg_._1169 or 1450649_._3_._peg_._135

7. mannitol transport via PEP:Pyr PTS (rxn05617_c)
   Phosphoenolpyruvate [cytosol] + D-Mannitol [extracellular] ⇌ Pyruvate [cytosol] + D-mannitol-1-phosphate [cytosol]
   Genes: 1450649_._3_._peg_._1169 or 1450649_._3_._peg_._135

8. maltose transport via PEP:Pyr PTS (rxn05607_c)
   Phosphoenolpyruvate [cytosol] + Maltose [extracellular] ⇌ Pyruvate [cytosol] + maltose-6-phosphate [cytosol]
   Genes: 1450649_._3_._peg_._1169 or 1450649_._3_._peg_._135

9. sucrose transport via PEP:Pyr PTS (rxn05655_c)
   Phosphoenolpyruvate [cytosol] + Sucrose [extracellular] ⇌ Pyruvate [cytosol] + 6-Phosphosucrose [cytosol]
   Genes: (1450649_._3_._peg_._1169 or 1450649_._3_._peg_._135) and 1450649_._3_._peg_._238 and 1450649_._3_._peg_._238

10. Galactitol transport via PEP:Pyr PTS (rxn05567_c)
   Phosphoenolpyruvate [cytosol] + Dulcose [extracellular] ⇌ Pyruvate [cytosol] + Galactitol 1-phosphate [cytosol]
   Genes: 1450649_._3_._peg_._1169 or 1450649_._3_._peg_._135

11. N-Acetyl-D-glucosamine transport via PEP:Pyr PTS (rxn05485_c)
   Phosphoenolpyruvate [cytosol] + N-Acetyl-D-glucosamine [extracellular] ⇌ Pyruvate [cytosol] + N-Acetyl-D-glucosamine 6-phosphate [cytosol]
   Genes: 1450649_._3_._peg_._1169 or 1450649_._3_._peg_._135

12. arbutin transport via PEP:Pyr PTS (rxn05501_c)
   Phosphoenolpyruvate [cytosol] + Ursin [extracellular] ⇌ Pyruvate [cytosol] + Arbutin-6P [cytosol]
   Genes: (1450649_._3_._peg_._1169 or 1450649_._3_._peg_._135) and 1450649_._3_._peg_._681 and 1450649_._3_._peg_._681 and 1450649_._3_._peg_._681

13. D-sorbitol transport via PEP:Pyr PTS (rxn10184_c)
   Phosphoenolpyruvate [cytosol] + Sorbitol [extracellular] ⇌ Pyruvate [cytosol] + Sorbitol 6-phosphate [cytosol]
   Genes: 1450649_._3_._peg_._1169 or 1450649_._3_._peg_._135

14. D-mannose transport via PEP:Pyr PTS (rxn05610_c)
   Phosphoenolpyruvate [cytosol] + D-Mannose [extracellular] ⇌ Pyruvate [cytosol] + D-mannose-6-phosphate [cytosol]
   Genes: 1450649_._3_._peg_._471 or ((1450649_._3_._peg_._1169 or 1450649_._3_._peg_._135) and 1450649_._3_._peg_._469 and 1450649_._3_._peg_._469 and 1450649_._3_._peg_._470)

15. D-glucose transport via PEP:Pyr PTS (rxn05226_c)
   D-Glucose [extracellular] + Phosphoenolpyruvate [cytosol] ⇌ Pyruvate [cytosol] + D-glucose-6-phosphate [cytosol]
   Genes: 1450649_._3_._peg_._1169 or 1450649_._3_._peg_._135

16. trehalose transport via PEP:Pyr PTS (rxn02005_c)
   Phosphoenolpyruvate [cytosol] + TRHL [extracellular] ⇌ Pyruvate [cytosol] + Trehalose 6-phosphate [cytosol]
   Genes: 1450649_._3_._peg_._1169 or 1450649_._3_._peg_._135

17. cellobiose transport via PEP:Pyr PTS (rxn05518_c)
   Phosphoenolpyruvate [cytosol] + CELB [extracellular] ⇌ Pyruvate [cytosol] + cellobiose 6-phoshate [cytosol]
   Genes: 1450649_._3_._peg_._1322

18. Cadmium-translocating P-type ATPase (rxn05516_c), EC 3.6.3.3, 3.6.3.46, 3.A.3.-.-
   H2O [cytosol] + ATP [cytosol] + Cd2+ [cytosol] → ADP [cytosol] + Phosphate [cytosol] + H+ [cytosol] + Cd2+ [extracellular]
   Genes: 1450649_._3_._peg_._113 or 1450649_._3_._peg_._56

19. H2Ot5 (rxn05319_c)
   H2O [cytosol] → H2O [extracellular]

20. Na+/glutamate symport (rxn05298_c)
   L-Glutamate [extracellular] + Na+ [extracellular] ⇌ L-Glutamate [cytosol] + Na+ [cytosol]
   Genes: 1450649_._3_._peg_._162

21. glycerol-3-phosphate transport in via proton symport (rxn05578_c)
   H+ [extracellular] + Glycerol-3-phosphate [extracellular] ⇌ H+ [cytosol] + Glycerol-3-phosphate [cytosol]
   Genes: 1450649_._3_._peg_._127

22. D-gluconate transport via proton symport, reversible (rxn05571_c)
   H+ [extracellular] + GLCN [extracellular] ⇌ H+ [cytosol] + GLCN [cytosol]
   Genes: 1450649_._3_._peg_._1549

23. Ammonia transport via diffusion (rxn05466_c)
   NH3 [extracellular] ⇌ NH3 [cytosol]
   Genes: 1450649_._3_._peg_._1

24. arginine/ornithine antiporter (rxn10131_c)
   L-Arginine [extracellular] + Ornithine [cytosol] ⇌ L-Arginine [cytosol] + Ornithine [extracellular]
   Genes: 1450649_._3_._peg_._418

25. iron (II) transport via ABC system (rxn05555_c)
   H2O [cytosol] + ATP [cytosol] + Fe2+ [extracellular] → ADP [cytosol] + Phosphate [cytosol] + H+ [cytosol] + Fe2+ [cytosol]
   Genes: 1450649_._3_._peg_._1305

26. NMN permease (rxn10181_c)
   Nicotinamide ribonucleotide [extracellular] ⇌ Nicotinamide ribonucleotide [cytosol]
   Genes: 1450649_._3_._peg_._1351

27. phosphate-transporting ATPase (rxn05145_c), EC 3.6.3.27, 3.A.1.7.-, 7.3.2.1
   H2O [cytosol] + ATP [cytosol] + Phosphate [extracellular] ⇌ ADP [cytosol] + 2 Phosphate [cytosol] + H+ [cytosol]
   Genes: 1450649_._3_._peg_._1154 and 1450649_._3_._peg_._1155 and 1450649_._3_._peg_._1156 and 1450649_._3_._peg_._1157

28. nonpolar-amino-acid-transporting ATPase (rxn05219_c), EC 3.6.3.22
   H2O [cytosol] + ATP [cytosol] + L-Methionine [extracellular] → ADP [cytosol] + Phosphate [cytosol] + L-Methionine [cytosol] + H+ [cytosol]
   Genes: (1450649_._3_._peg_._1327 or 1450649_._3_._peg_._549 or 1450649_._3_._peg_._794) and 1450649_._3_._peg_._551

29. zinc transport via ABC system (rxn05150_c), EC 3.A.1.15.-, 7.2.2.s
   H2O [cytosol] + ATP [cytosol] + Zn2+ [extracellular] → ADP [cytosol] + Phosphate [cytosol] + Zn2+ [cytosol] + H+ [cytosol]
   Genes: 1450649_._3_._peg_._1429

30. D-serine transport via proton symport (rxn05649_c), EC 2.A.3.1.-
   H+ [extracellular] + D-Serine [extracellular] ⇌ H+ [cytosol] + D-Serine [cytosol]
   Genes: 1450649_._3_._peg_._1243 or 1450649_._3_._peg_._566

31. SERt2 (rxn05307_c), EC 2.A.42.-.-
   L-Serine [extracellular] + H+ [extracellular] ⇌ L-Serine [cytosol] + H+ [cytosol]
   Genes: 1450649_._3_._peg_._1243 or 1450649_._3_._peg_._566

32. D-methionine transport via ABC system (rxn05183_c), EC 7.4.2.j
   H2O [cytosol] + ATP [cytosol] + D-Methionine [extracellular] → ADP [cytosol] + Phosphate [cytosol] + H+ [cytosol] + D-Methionine [cytosol]
   Genes: (1450649_._3_._peg_._1327 or 1450649_._3_._peg_._549 or 1450649_._3_._peg_._794) and 1450649_._3_._peg_._551

33. Xanthine ion-coupled transport (rxn05202_c), EC 2.A.40.-.-
   H+ [extracellular] + XAN [extracellular] ⇌ H+ [cytosol] + XAN [cytosol]
   Genes: 1450649_._3_._peg_._1531 or 1450649_._3_._peg_._284

34. riboflavin transport in via proton symport (rxn05645_c)
   H+ [extracellular] + Riboflavin [extracellular] ⇌ H+ [cytosol] + Riboflavin [cytosol]
   Genes: 1450649_._3_._peg_._850

35. D-alanine transport via proton symport (rxn05494_c), EC 2.A.3.1.-
   H+ [extracellular] + D-Alanine [extracellular] ⇌ H+ [cytosol] + D-Alanine [cytosol]
   Genes: (1450649_._3_._peg_._1243 or 1450649_._3_._peg_._566) or (1450649_._3_._peg_._1243 or 1450649_._3_._peg_._566)

36. D-galactose transport in via proton symport (rxn05566_c)
   H+ [extracellular] + Galactose [extracellular] ⇌ H+ [cytosol] + Galactose [cytosol]
   Genes: 1450649_._3_._peg_._136

37. Na+/malate symporter (rxn05207_c)
   L-Malate [extracellular] + Na+ [extracellular] ⇌ L-Malate [cytosol] + Na+ [cytosol]
   Genes: 1450649_._3_._peg_._247 or 1450649_._3_._peg_._427

38. Maltose permease MAL31 (rxn05605_c), EC 2.A.56.-.-
   H+ [extracellular] + L-Malate [extracellular] ⇌ H+ [cytosol] + L-Malate [cytosol]
   Genes: 1450649_._3_._peg_._247 or 1450649_._3_._peg_._427

39. L-lysine reversible transport via proton symport (rxn09674_c)
   L-Lysine [extracellular] + H+ [extracellular] ⇌ L-Lysine [cytosol] + H+ [cytosol]
   Genes: 1450649_._3_._peg_._186 or 1450649_._3_._peg_._272

40. ATP phosphohydrolase (ferric-ion-transporting) (rxn05195_c), EC 3.6.3.30, 7.2.2.e
   H2O [cytosol] + ATP [cytosol] + fe3 [extracellular] → ADP [cytosol] + Phosphate [cytosol] + H+ [cytosol] + fe3 [cytosol]

41. Proton sodium antiport (rxn05209_c)
   H+ [cytosol] + Na+ [extracellular] ⇌ H+ [extracellular] + Na+ [cytosol]
   Genes: 1450649_._3_._peg_._1443 or (1450649_._3_._peg_._105 or 1450649_._3_._peg_._685)

42. Nitrate reductase (Menaquinol-8) (rxn10121_c)
   2 H+ [cytosol] + Nitrate [cytosol] + Menaquinol 8 [cytosol] ⇌ H2O [cytosol] + 2 H+ [extracellular] + Nitrite [cytosol] + Menaquinone 8 [cytosol]
   Genes: 1450649_._3_._peg_._1558 and 1450649_._3_._peg_._1559 and 1450649_._3_._peg_._1560 and 1450649_._3_._peg_._1561

43. manganese transport in via proton symport (rxn05618_c), EC 2.A.55.-.-
   Mn2+ [extracellular] + H+ [extracellular] → Mn2+ [cytosol] + H+ [cytosol]
   Genes: 1450649_._3_._peg_._1052

44. cobalt transport in/out via permease (no H+) (rxn10474_c)
   Co2+ [cytosol] ⇌ Co2+ [extracellular]
   Genes: 1450649_._3_._peg_._285

45. Nitrate reductase (Ubiquinol-8) (rxn10120_c), EC 1.7.99.4
   2 H+ [cytosol] + Nitrate [cytosol] + Ubiquinol-8 [cytosol] → H2O [cytosol] + 2 H+ [extracellular] + Nitrite [cytosol] + Ubiquinone-8 [cytosol]
   Genes: 1450649_._3_._peg_._1558 and 1450649_._3_._peg_._1559 and 1450649_._3_._peg_._1560 and 1450649_._3_._peg_._1561

46. L-methionine S-oxide transport via ABC system (rxn05613_c)
   H2O [cytosol] + ATP [cytosol] + L-Methionine S-oxide [extracellular] → ADP [cytosol] + Phosphate [cytosol] + H+ [cytosol] + L-Methionine S-oxide [cytosol]
   Genes: (1450649_._3_._peg_._1327 or 1450649_._3_._peg_._549 or 1450649_._3_._peg_._794) and 1450649_._3_._peg_._551

47. Transport of a-ketoglutarate, extracellular (rxn05493_c), EC 2.A.1.6.-
   2-Oxoglutarate [extracellular] + H+ [extracellular] ⇌ 2-Oxoglutarate [cytosol] + H+ [cytosol]
   Genes: 1450649_._3_._peg_._247 or 1450649_._3_._peg_._427

48. Mercury (Hg+2) ABC transporter (rxn10343_c)
   H2O [cytosol] + ATP [cytosol] + Hg2+ [cytosol] → ADP [cytosol] + Phosphate [cytosol] + H+ [cytosol] + Hg2+ [extracellular]
   Genes: 1450649_._3_._peg_._113 or 1450649_._3_._peg_._56

49. Hypoxanthine ion-coupled transport (rxn05201_c)
   H+ [extracellular] + HYXN [extracellular] ⇌ H+ [cytosol] + HYXN [cytosol]
   Genes: 1450649_._3_._peg_._1032

50. Biotin ABC transporter (rxn05223_c)
   H2O [cytosol] + ATP [cytosol] + BIOT [extracellular] → ADP [cytosol] + Phosphate [cytosol] + H+ [cytosol] + BIOT [cytosol]
   Genes: 1450649_._3_._peg_._1082

51. O2 transport via diffusion (rxn05468_c)
   O2 [extracellular] ⇌ O2 [cytosol]

52. Uracil permease (rxn05197_c), EC 2.A.40.-.-
   H+ [extracellular] + Uracil [extracellular] ⇌ H+ [cytosol] + Uracil [cytosol]
   Genes: 1450649_._3_._peg_._1010

53. ATP phosphohydrolase (polar-amino-acid-importing) (rxn05155_c), EC 3.6.3.21, 7.4.2.1
   H2O [cytosol] + ATP [cytosol] + L-Glutamine [extracellular] → ADP [cytosol] + Phosphate [cytosol] + L-Glutamine [cytosol] + H+ [cytosol]
   Genes: 1450649_._3_._peg_._565

54. Potassium uptake (rxn05206_c), EC 1.A.1.-.-
   K+ [extracellular] ⇌ K+ [cytosol]
   Genes: 1450649_._3_._peg_._942

55. thiamine transport via ABC system (rxn05177_c), EC 7.6.2.p
   H2O [cytosol] + ATP [cytosol] + Thiamin [extracellular] → ADP [cytosol] + Phosphate [cytosol] + H+ [cytosol] + Thiamin [cytosol]
   Genes: 1450649_._3_._peg_._117 and 1450649_._3_._peg_._118

56. CO2 transporter via diffusion (rxn05467_c)
   CO2 [extracellular] ⇌ CO2 [cytosol]

57. Menaquinone transport (rxn12664_c)
   Menaquinone 7 [extracellular] → Menaquinone 7 [cytosol]

58. CoA transporter (rxn10832_c)
   CoA [extracellular] → CoA [cytosol]

59. oligopeptide-transporting ATPase (rxn05544_c), EC 3.6.3.23, 3.A.1.5.-
   H2O [cytosol] + ATP [cytosol] + Ala-Leu [extracellular] → ADP [cytosol] + Phosphate [cytosol] + H+ [cytosol] + Ala-Leu [cytosol]

60. Octadecanoate transport via proton symport (rxn10161_c)
   H+ [extracellular] + ocdca [extracellular] → H+ [cytosol] + ocdca [cytosol]

61. spermidine transport via ABC system (rxn05175_c), EC 3.6.3.31
   H2O [cytosol] + ATP [cytosol] + Spermidine [extracellular] → ADP [cytosol] + Phosphate [cytosol] + H+ [cytosol] + Spermidine [cytosol]

62. folate transport via proton simport (rxn05255_c)
   H+ [extracellular] + Folate [extracellular] → H+ [cytosol] + Folate [cytosol]

63. oxidized glutathione irreversible uniport (rxn09677_c)
   Oxidized glutathione [extracellular] → Oxidized glutathione [cytosol]

64. chlorideion transport out via diffusion (rxn10473_c)
   Cl- [extracellular] → Cl- [cytosol]

65. calcium transport in/out via proton antiporter (rxn05514_c), EC 2.A.19.-.-
   Ca2+ [extracellular] + H+ [cytosol] → Ca2+ [cytosol] + H+ [extracellular]

66. L-valine transport in via proton symport (rxn05669_c)
   H+ [extracellular] + L-Valine [extracellular] → H+ [cytosol] + L-Valine [cytosol]

67. ATP phosphohydrolase (polar-amino-acid-importing) (rxn05237_c), EC 3.6.3.21
   H2O [cytosol] + ATP [cytosol] + L-Cysteine [extracellular] → ADP [cytosol] + Phosphate [cytosol] + H+ [cytosol] + L-Cysteine [cytosol]

68. Guanosine ion-coupled transport (rxn05204_c)
   H+ [extracellular] + Guanosine [extracellular] → H+ [cytosol] + Guanosine [cytosol]

69. M-diaminopimelic acid ABC transport (rxn10145_c), EC 7.4.2.-
   H2O [cytosol] + ATP [cytosol] + meso-2,6-Diaminopimelate [extracellular] → ADP [cytosol] + Phosphate [cytosol] + H+ [cytosol] + meso-2,6-Diaminopimelate [cytosol]

70. deoxyguanosine transport in via proton symport (rxn09688_c)
   H+ [extracellular] + Deoxyguanosine [extracellular] → H+ [cytosol] + Deoxyguanosine [cytosol]

71. Transport of putrescine, extracellular (rxn05687_c)
   H+ [extracellular] + Putrescine [extracellular] → H+ [cytosol] + Putrescine [cytosol]

72. Heme transport via ABC system (rxn05148_c)
   H2O [cytosol] + ATP [cytosol] + Heme [extracellular] → ADP [cytosol] + Phosphate [cytosol] + Heme [cytosol] + H+ [cytosol]

73. nonpolar-amino-acid-transporting ATPase (rxn05161_c), EC 3.6.3.22
   H2O [cytosol] + ATP [cytosol] + L-Leucine [extracellular] → ADP [cytosol] + Phosphate [cytosol] + H+ [cytosol] + L-Leucine [cytosol]

74. TYRt6 (rxn05301_c), EC 2.A.3.1.-
   H+ [extracellular] + L-Tyrosine [extracellular] → H+ [cytosol] + L-Tyrosine [cytosol]

75. Branched chain amino acid:H+ symporter (Isoleucine) (rxn05244_c)
   H+ [extracellular] + L-Isoleucine [extracellular] → H+ [cytosol] + L-Isoleucine [cytosol]

76. ATP phosphohydrolase (polar-amino-acid-importing) (rxn05164_c), EC 3.6.3.21
   H2O [cytosol] + ATP [cytosol] + L-Histidine [extracellular] → ADP [cytosol] + Phosphate [cytosol] + H+ [cytosol] + L-Histidine [cytosol]

77. L-tryptophan transport in via proton symport (rxn05663_c), EC 2.A.3.1.-
   L-Tryptophan [extracellular] + H+ [extracellular] → L-Tryptophan [cytosol] + H+ [cytosol]

78. PHEt6 (rxn05306_c), EC 2.A.3.1.-
   L-Phenylalanine [extracellular] + H+ [extracellular] → L-Phenylalanine [cytosol] + H+ [cytosol]

79. sulfate transport in via proton symport (rxn05651_c), EC 2.A.53.-.-
   Sulfate [extracellular] + H+ [extracellular] → Sulfate [cytosol] + H+ [cytosol]

80. Copper transport via ABC system (rxn10481_c)
   H2O [cytosol] + ATP [cytosol] + Cu2+ [extracellular] → ADP [cytosol] + Phosphate [cytosol] + Cu2+ [cytosol] + H+ [cytosol]
   Genes: 1450649_._3_._peg_._113 or 1450649_._3_._peg_._56

81. Copper-transporting ATPase (rxn05528_c), EC 3.6.3.-, 3.6.3.4, 3.A.3.-.-
   H2O [cytosol] + ATP [cytosol] + Cu2+ [cytosol] → ADP [cytosol] + Phosphate [cytosol] + Cu2+ [extracellular] + H+ [cytosol]
   Genes: 1450649_._3_._peg_._113 or 1450649_._3_._peg_._56

82. Mg2+-importing ATPase (rxn10571_c), EC 3.6.3.2, 7.2.2.m
   H2O [cytosol] + ATP [cytosol] + Mg [extracellular] → ADP [cytosol] + Phosphate [cytosol] + H+ [cytosol] + Mg [cytosol]

83. magnesium transport in/out via permease (no H+) (rxn05616_c), EC 1.A.35.-.-
   Mg [cytosol] ⇌ Mg [extracellular]
   Genes: 1450649_._3_._peg_._285

Genes: 1450649_._3_._peg_._1327, 1450649_._3_._peg_._549, 1450649_._3_._peg_._794, 1450649_._3_._peg_._551, 1450649_._3_._peg_._113, 1450649_._3_._peg_._56, 1450649_._3_._peg_._1243, 1450649_._3_._peg_._566, 1450649_._3_._peg_._1169, 1450649_._3_._peg_._135, 1450649_._3_._peg_._681, 1450649_._3_._peg_._162, 1450649_._3_._peg_._127, 1450649_._3_._peg_._1549, 1450649_._3_._peg_._1, 1450649_._3_._peg_._418, 1450649_._3_._peg_._1305, 1450649_._3_._peg_._1351, 1450649_._3_._peg_._1154, 1450649_._3_._peg_._1155, 1450649_._3_._peg_._1156, 1450649_._3_._peg_._1157, 1450649_._3_._peg_._1429, 1450649_._3_._peg_._238, 1450649_._3_._peg_._1531, 1450649_._3_._peg_._284, 1450649_._3_._peg_._850, 1450649_._3_._peg_._136, 1450649_._3_._peg_._247, 1450649_._3_._peg_._427, 1450649_._3_._peg_._471, 1450649_._3_._peg_._469, 1450649_._3_._peg_._470, 1450649_._3_._peg_._186, 1450649_._3_._peg_._272, 1450649_._3_._peg_._1443, 1450649_._3_._peg_._105, 1450649_._3_._peg_._685, 1450649_._3_._peg_._1558, 1450649_._3_._peg_._1559, 1450649_._3_._peg_._1560, 1450649_._3_._peg_._1561, 1450649_._3_._peg_._1052, 1450649_._3_._peg_._285, 1450649_._3_._peg_._1032, 1450649_._3_._peg_._1082, 1450649_._3_._peg_._1010, 1450649_._3_._peg_._565, 1450649_._3_._peg_._942, 1450649_._3_._peg_._117, 1450649_._3_._peg_._118, 1450649_._3_._peg_._1322